Toluene degradation - Advenella mimigardefordensis
KEGG pathway amim00623
Organism: Advenella mimigardefordensis (Prokaryotes > Bacteria > Betaproteobacteria > Advenella)
The steps and any description are KEGG's general ones. This genome's genes are matched to them by orthology.
Class: Metabolism > Xenobiotics biodegradation and metabolism

Reactions:
  4-Methylcatechol => 3-Methyl-cis,cis-hexadienedioate. 4-Methylcatechol + Oxygen <=> 3-Methyl-cis,cis-hexadienedioate (R05299, EC 1.13.11.1). Catalysed by catechol 1,2-dioxygenase: catA (MIM_c31560).
  3-Methyl-cis,cis-hexadienedioate => 4-Methylmuconolactone. 4-Methylmuconolactone <=> 3-Methyl-cis,cis-hexadienedioate (R05300, EC 5.5.1.1). Catalysed by muconate cycloisomerase: catB (MIM_c30880).
  3-Methyl-cis,cis-hexadienedioate <=> 3-Methylmuconolactone (R09229, EC 5.5.1.1). Catalysed by muconate cycloisomerase: catB.
  3-Chloro-2-methyldienelactone => 3-Chloro-2-methylmaleylacetate. 3-Chloro-2-methyldienelactone + H2O <=> 3-Chloro-2-methylmaleylacetate (R09220, EC 3.1.1.45). Catalysed by carboxymethylenebutenolidase: MIM_c08130, MIM_c27340.
  2-Chloro-5-methyl-cis-dienelactone => 2-Chloro-5-methylmaleylacetate. 2-Chloro-5-methyl-cis-dienelactone + H2O <=> 2-Chloro-5-methylmaleylacetate (R09222, EC 3.1.1.45). Catalysed by carboxymethylenebutenolidase: MIM_c08130, MIM_c27340.
